Clusters of the STRING functional association network
Organism: Zea mays
Each line gives the genes, then the name.

A0A1D6EAY3, A0A1D6ESP0, A0A1D6EU65, A0A1D6F5R6, A0A1D6GCH6, LOC100282606, LOC103626926, A0A1D6H6G2, A0A1D6HBJ9, A0A1D6I3C1, A0A1D6IBN9, A0A1D6IP05, A0A1D6IYT9, A0A1D6J367, A0A1D6J430, A0A1D6J5J8, A0A1D6JP91, A0A1D6K1C2, A0A1D6K7N9, A0A1D6KM75, A0A1D6LL68, A0A1D6LQ68, A0A1D6M2U6, IDP843, A0A1D6N0E8, A0A1D6NHK8, A0A1D6NP37, A0A1D6NVZ2, A0A1D6P1W0, A0A1D6P1W1, A0A1D6PKL9, A0A1D6PS83, A0A1Q0ZFB6, MFS18-2, B4FM95_MAIZE, B4FSC5_MAIZE, Umc1204, B4FTQ6_MAIZE, B4G057_MAIZE, IDP324, Pco124021, Si660001f06, B8A2G7_MAIZE, Umc1117, MFS18 -> tRNA 5-leader removal, and Endoribonuclease complex
A0A1D6EAY3, A0A1D6ESP0, A0A1D6EU65, A0A1D6F5R6, LOC100282606, LOC103626926, A0A1D6H6G2, A0A1D6I3C1, A0A1D6IBN9, A0A1D6IP05, A0A1D6IYT9, A0A1D6J367, A0A1D6J430, A0A1D6J5J8, A0A1D6K1C2, A0A1D6K7N9, A0A1D6KM75, A0A1D6LL68, A0A1D6M2U6, IDP843, A0A1D6N0E8, A0A1D6NHK8, A0A1D6NP37, A0A1D6NVZ2, A0A1D6PKL9, A0A1D6PS83, A0A1Q0ZFB6, B4FM95_MAIZE, B4FSC5_MAIZE, Umc1204, B4FTQ6_MAIZE, B4G057_MAIZE, IDP324, Pco124021, Si660001f06, B8A2G7_MAIZE, Umc1117 -> tRNA 5-leader removal, and Endoribonuclease complex
A0A1D6EAY3, A0A1D6EU65, A0A1D6F5R6, LOC103626926, A0A1D6H6G2, A0A1D6I3C1, A0A1D6IBN9, A0A1D6IP05, A0A1D6IYT9, A0A1D6J367, A0A1D6J430, A0A1D6K1C2, A0A1D6KM75, A0A1D6LL68, A0A1D6M2U6, IDP843, A0A1D6N0E8, A0A1D6NHK8, A0A1D6NP37, A0A1D6PKL9, A0A1Q0ZFB6, B4FSC5_MAIZE, Umc1204, IDP324, Pco124021, Si660001f06, B8A2G7_MAIZE, Umc1117 -> tRNA 5-leader removal, and Ribonuclease P complex
A0A1D6EAY3, A0A1D6F5R6, LOC103626926, A0A1D6H6G2, A0A1D6I3C1, A0A1D6IBN9, A0A1D6IP05, A0A1D6J367, A0A1D6J430, A0A1D6LL68, A0A1D6M2U6, IDP843, A0A1D6N0E8, A0A1D6NHK8, A0A1D6NP37, A0A1D6PKL9, A0A1Q0ZFB6, Umc1204, IDP324, Si660001f06 -> tRNA 5-leader removal, and Ribonuclease P complex
A0A1D6EAY3, A0A1D6F5R6, LOC103626926, A0A1D6I3C1, A0A1D6IP05, A0A1D6J430, A0A1D6LL68, A0A1D6M2U6, IDP843, A0A1D6N0E8, A0A1D6NP37, A0A1D6PKL9, Umc1204, IDP324, Si660001f06 -> Ribonuclease MRP complex, and Protein-only RNase P, C-terminal
A0A1D6EAY3, LOC103626926, A0A1D6I3C1, A0A1D6IP05, A0A1D6LL68, IDP843, A0A1D6N0E8, A0A1D6NP37, A0A1D6PKL9, IDP324 -> Ribonuclease P activity, and Rof/RNase P-like
A0A1D6EAY3, A0A1D6IP05, A0A1D6LL68, IDP843, A0A1D6NP37 -> Ribonuclease P complex, and Polymerase/histidinol phosphatase-like
A0A1D6NSS3, B4FFL5_MAIZE, TIDP3004, B8A1N8_MAIZE, C0P9C2_MAIZE -> Mixed, incl. MRP-L47 superfamily, mitochondrial, and Pseudouridine synthase TruD, conserved site
A0A1D6ESP0, LOC100282606, A0A1D6J5J8, A0A1D6K7N9, A0A1D6NVZ2 -> tRNA-intron endonuclease complex
A0A1D6HBJ9, A0A1D6JP91, A0A1D6LQ68, MFS18-2, MFS18 -> Male Flower Specific protein 18, and tRNA pseudouridine synthase activity
EREB62, EREB82, Umc1135, LOC103646270, A0A1D6EZS8, A0A1D6F6D4, A0A1D6FB62, A0A1D6FQX1, A0A1D6G6Q3, LOC103626702, Cl12781_1, A0A1D6I2W4, A0A1D6I938, A0A1D6INR5, LON2-2, A0A1D6J1L2, A0A1D6K094, LOC103637642, A0A1D6KHL3, A0A1D6KI73, A0A1D6LIQ4, A0A1D6M0N9, A0A1D6M2L7, A0A1D6MF62, LOC103649554, A0A1D6MM17, LOC103649993, LOC103650866, A0A1D6NES6, A0A1D6NFX8, LOC103651518, LOC118476778, A0A1D6NY73, A0A1D6NYG6, A0A1D6Q065, A0A1D6Q4M1, A0A1D6Q922, A0A1D6QKC3, Umc107a(croc), B4FFN5_MAIZE, B4FTH7_MAIZE, B6SZU8_MAIZE, C0PFP0_MAIZE, IDP504, Orphan319, K7UJZ2_MAIZE, K7UTR6_MAIZE, K7VPY5_MAIZE, K7VWZ5_MAIZE, COL13, LON2, phyC1 -> Mixed, incl. Zinc finger protein CONSTANS-like, and CRAL-TRIO lipid binding domain superfamily
EREB82, A0A1D6F6D4, A0A1D6FB62, A0A1D6FQX1, Cl12781_1, A0A1D6I2W4, A0A1D6I938, LON2-2, A0A1D6K094, A0A1D6KHL3, A0A1D6KI73, A0A1D6LIQ4, A0A1D6M0N9, A0A1D6M2L7, A0A1D6MF62, LOC103649554, A0A1D6MM17, LOC103649993, LOC103650866, A0A1D6NES6, A0A1D6NFX8, LOC103651518, A0A1D6NY73, A0A1D6NYG6, A0A1D6Q922, A0A1D6QKC3, B4FFN5_MAIZE, C0PFP0_MAIZE, IDP504, K7UJZ2_MAIZE, K7UTR6_MAIZE, LON2 -> Mixed, incl. CRAL-TRIO lipid binding domain superfamily, and Oxidation-dependent protein catabolic process
A0A1D6F6D4, A0A1D6FQX1, Cl12781_1, LON2-2, A0A1D6K094, A0A1D6KHL3, A0A1D6M0N9, A0A1D6M2L7, A0A1D6MF62, LOC103649993, LOC103650866, A0A1D6NES6, A0A1D6NFX8, LOC103651518, A0A1D6NYG6, A0A1D6QKC3, IDP504, LON2 -> Mixed, incl. Oxidation-dependent protein catabolic process, and Proline-rich receptor-like protein kinase PERK1-13-like
A0A1D6F6D4, A0A1D6FQX1, LON2-2, A0A1D6M0N9, A0A1D6MF62, LOC103649993, LOC103650866, A0A1D6NFX8, LOC103651518, A0A1D6NYG6, A0A1D6QKC3, IDP504, LON2 -> Mixed, incl. Oxidation-dependent protein catabolic process, and Proline-rich receptor-like protein kinase PERK1-13-like
A0A1D6F6D4, A0A1D6FQX1, A0A1D6M0N9, A0A1D6MF62, LOC103650866, LOC103651518 -> 3-hydroxyisobutyrate dehydrogenase-related, conserved site, and Proline-rich receptor-like protein kinase PERK1-13-like
EREB82, A0A1D6LIQ4, LOC103649554, A0A1D6NY73, A0A1D6Q922, B4FFN5_MAIZE, C0PFP0_MAIZE, K7UJZ2_MAIZE -> Mixed, incl. Glycosyl transferase, ALG6/ALG8, and Serine aminopeptidase, S33
EREB62, Umc1135, LOC103646270, A0A1D6EZS8, A0A1D6G6Q3, LOC103626702, A0A1D6INR5, A0A1D6J1L2, LOC103637642, LOC118476778, A0A1D6Q4M1, B4FTH7_MAIZE, B6SZU8_MAIZE, Orphan319, K7VPY5_MAIZE, K7VWZ5_MAIZE, COL13, phyC1 -> Zinc finger protein CONSTANS-like, and Interactor of constitutive active ROPs
Umc1135, A0A1D6EZS8, A0A1D6G6Q3, A0A1D6INR5, LOC103637642, LOC118476778, A0A1D6Q4M1, Orphan319, K7VPY5_MAIZE, K7VWZ5_MAIZE, COL13, phyC1 -> Mixed, incl. Interactor of constitutive active ROPs, and Detection of visible light
Umc1135, A0A1D6EZS8, A0A1D6INR5, LOC118476778, Orphan319, K7VPY5_MAIZE, COL13 -> Mixed, incl. Interactor of constitutive active ROPs, and Phytochrome A/B/C/D/E-like, histidine-kinase-related domain
Ann1, LOC100193535, A0A1D6E4G0, A0A1D6EN37, LOC103647733, A0A1D6FNE7, A0A1D6GUE6, A0A1D6GWW5, A0A1D6GWW7, A0A1D6GWW8, A0A1D6H5N6, A0A1D6H5P1, A0A1D6H5P4, Anx2, A0A1D6HQB0, Tie-dyed2, Crt2, A0A1D6ICB7, A0A1D6JLH1, A0A1D6JST4, A0A1D6JY26, LOC100216809, A0A1D6KCZ4, A0A1D6LIZ1, A0A1D6LIZ6, A0A1D6LMB0, A0A1D6LRY4, A0A1D6MKX0, A0A1D6MWA9, A0A1D6MX77, A0A1D6N0V2, A0A1D6NBN0, LOC103651372, A0A1D6NNC6, LOC100382339, A0A1D6NT06, A0A1D6QH05, A0A1D6QTU3, LOC100502361, Ann2, B4FZ06_MAIZE, Ann5, IDP820, Tdy1, C0PFJ8_MAIZE, Pco106344, C4J9B3_MAIZE, C4JB13_MAIZE, glucA, K7TXE3_MAIZE, K7V551_MAIZE -> (1->3)-beta-D-glucan metabolic process, and Annexin
Ann1, LOC100193535, A0A1D6EN37, LOC103647733, A0A1D6FNE7, A0A1D6GUE6, A0A1D6GWW5, A0A1D6GWW7, A0A1D6GWW8, A0A1D6H5N6, Anx2, A0A1D6HQB0, Tie-dyed2, Crt2, A0A1D6ICB7, A0A1D6JLH1, A0A1D6JST4, A0A1D6JY26, LOC100216809, A0A1D6KCZ4, A0A1D6LIZ1, A0A1D6LIZ6, A0A1D6LMB0, A0A1D6LRY4, A0A1D6MKX0, A0A1D6MWA9, A0A1D6N0V2, A0A1D6NBN0, LOC103651372, A0A1D6NNC6, LOC100382339, A0A1D6QH05, LOC100502361, Ann2, B4FZ06_MAIZE, Ann5, IDP820, Tdy1, Pco106344, C4J9B3_MAIZE, C4JB13_MAIZE, glucA -> (1->3)-beta-D-glucan metabolic process, and Annexin
Ann1, LOC100193535, A0A1D6EN37, A0A1D6FNE7, A0A1D6GUE6, Anx2, Crt2, A0A1D6ICB7, A0A1D6JLH1, LOC100216809, A0A1D6LRY4, A0A1D6MKX0, A0A1D6N0V2, A0A1D6NBN0, LOC103651372, A0A1D6NNC6, A0A1D6QH05, LOC100502361, Ann2, B4FZ06_MAIZE, Ann5, IDP820, Tdy1 -> Annexin, and 1,3-beta-glucan synthase subunit FKS1
Ann1, LOC100193535, A0A1D6JLH1, LOC100216809, A0A1D6MKX0, A0A1D6NBN0, LOC103651372, A0A1D6NNC6, LOC100502361, Ann5, Tdy1 -> 1,3-beta-glucan synthase subunit FKS1, and Annexin
LOC100216809, A0A1D6NBN0, LOC100502361, Ann5, Tdy1 -> 1,3-beta-glucan synthase subunit FKS1, and Calcium/phospholipid-binding
A0A1D6EN37, Crt2, A0A1D6QH05, B4FZ06_MAIZE, IDP820 -> Calreticulin, and Annexin
A0A1D6GWW5, A0A1D6GWW7, A0A1D6GWW8, A0A1D6H5N6, A0A1D6HQB0, Tie-dyed2, A0A1D6JST4, A0A1D6KCZ4, A0A1D6LIZ1, A0A1D6LIZ6, A0A1D6LMB0, A0A1D6MWA9, LOC100382339, Pco106344, C4J9B3_MAIZE, C4JB13_MAIZE, glucA -> (1->3)-beta-D-glucan metabolic process, and DCD domain-containing protein NRP-like
A0A1D6GWW5, A0A1D6GWW7, A0A1D6GWW8, A0A1D6H5N6, A0A1D6HQB0, Tie-dyed2, A0A1D6KCZ4, A0A1D6MWA9, Pco106344, C4J9B3_MAIZE -> (1->3)-beta-D-glucan metabolic process
A0A1D6GWW5, A0A1D6GWW7, A0A1D6GWW8, Tie-dyed2, A0A1D6KCZ4 -> 1,3-beta-D-glucan synthase complex
A0A1D6H5P1, A0A1D6H5P4, A0A1D6NT06, C0PFJ8_MAIZE, K7TXE3_MAIZE, K7V551_MAIZE -> Callose deposition in cell wall, and Zinc finger binding to DNA consensus sequence [AT]GATA[AG]
GRAS61, A0A1D6DZD8, A0A1D6E8I9, A0A1D6FGD5, A0A1D6FGP4, LOC100280917, LOC103626031, A0A1D6HNQ0, A0A1D6I0Z5, A0A1D6I4R8, LOC100281048, A0A1D6IJF0, Gpm39, A0A1D6J7K4, A0A1D6JHK2, A0A1D6K5G0, A0A1D6K7Z4, A0A1D6L381, A0A1D6MLD9, A0A1D6NEI9, A0A1D6P904, A0A1D6PN38, WRKY30, EREB208, B4FEN0_MAIZE, B4FQN6_MAIZE, B4FQW8_MAIZE, B4FT00_MAIZE, Pco065024, B6SI84_MAIZE, B6SYG2_MAIZE, B6T2H9_MAIZE, Csu275a(mtl), Pco062070, B6TXF8_MAIZE, B6TYT0_MAIZE, B8A3B5_MAIZE, Sfp4, C4JB84_MAIZE, K7TKH5_MAIZE, K7TP91_MAIZE, K7U934_MAIZE, GRAS74, K7W249_MAIZE, HAK25 -> Mixed, incl. Metallothionein, and Regulation of secondary shoot formation
A0A1D6DZD8, A0A1D6FGD5, LOC100280917, A0A1D6I0Z5, A0A1D6I4R8, LOC100281048, A0A1D6IJF0, Gpm39, A0A1D6J7K4, A0A1D6K5G0, A0A1D6MLD9, WRKY30, EREB208, B4FEN0_MAIZE, B4FQN6_MAIZE, B4FQW8_MAIZE, B4FT00_MAIZE, B6SI84_MAIZE, B6SYG2_MAIZE, B6T2H9_MAIZE, Csu275a(mtl), Pco062070, B6TXF8_MAIZE, B6TYT0_MAIZE, B8A3B5_MAIZE, Sfp4, C4JB84_MAIZE, K7TP91_MAIZE, GRAS74, K7W249_MAIZE, HAK25 -> Mixed, incl. Metallothionein, and Regulation of secondary shoot formation
A0A1D6DZD8, A0A1D6FGD5, LOC100280917, A0A1D6IJF0, A0A1D6J7K4, A0A1D6K5G0, A0A1D6MLD9, WRKY30, EREB208, B4FQN6_MAIZE, B4FQW8_MAIZE, B4FT00_MAIZE, B6SI84_MAIZE, B6SYG2_MAIZE, B6T2H9_MAIZE, Csu275a(mtl), Pco062070, B6TXF8_MAIZE, B6TYT0_MAIZE, Sfp4, GRAS74, K7W249_MAIZE, HAK25 -> Mixed, incl. Metallothionein, and Regulation of secondary shoot formation
A0A1D6DZD8, A0A1D6IJF0, A0A1D6J7K4, A0A1D6K5G0, A0A1D6MLD9, B4FQW8_MAIZE, B6SI84_MAIZE, B6SYG2_MAIZE, B6T2H9_MAIZE, GRAS74 -> Mixed, incl. Metallothionein, and Regulation of secondary shoot formation
A0A1D6DZD8, A0A1D6J7K4, A0A1D6K5G0, B4FQW8_MAIZE, B6SI84_MAIZE -> Mixed, incl. TauD/TfdA-like domain, and Malectin domain
A0A1D6FGD5, LOC100280917, EREB208, B4FT00_MAIZE, Csu275a(mtl) -> Metallothionein, and Amino acid transmembrane transport
A0A1D6I0Z5, A0A1D6I4R8, LOC100281048, Gpm39, B4FEN0_MAIZE, B8A3B5_MAIZE, C4JB84_MAIZE, K7TP91_MAIZE -> Mixed, incl. Aldonate transmembrane transport, and Sterol desaturase Scs7
GRAS61, A0A1D6E8I9, A0A1D6FGP4, LOC103626031, A0A1D6HNQ0, A0A1D6JHK2, A0A1D6K7Z4, A0A1D6L381, A0A1D6NEI9, A0A1D6P904, A0A1D6PN38, Pco065024, K7TKH5_MAIZE, K7U934_MAIZE -> Mostly uncharacterized, incl. Exopolyphosphatase activity, and Arbuscular mycorrhizal association
A0A1D6E8I9, A0A1D6HNQ0, A0A1D6JHK2, A0A1D6P904, K7TKH5_MAIZE -> Mixed, incl. Exopolyphosphatase activity, and Catalase superfamily
GRAS61, LOC103626031, A0A1D6L381, A0A1D6NEI9, A0A1D6PN38 -> Mixed, incl. Arbuscular mycorrhizal association, and Regulation of secondary shoot formation
LOC103625935, Pco083622, LOC103645450, A0A1D6MLF9, A0A1D6NRW6, A0A1D6NTN6, A0A1D6QC99, Si707051g05, Umc2523, K7VDB7_MAIZE -> Trichoblast maturation, and UspA
